Gluconeogenesis in Zostera marina

Class: Carbohydrate biosynthesis. Proteins placed by automatic annotation (unreviewed entries).

Member: phosphoenolpyruvate carboxykinase (ATP) (EC 4.1.1.49). Genes: ZOSMA_137G00500 (A0A0K9Q0K1)
  oxaloacetate + ATP = phosphoenolpyruvate + ADP + CO2 [RHEA:18617]
